Ak4
Organism: Mus musculus (translated from human by orthology)
Evidence: text mining, prediction, high-throughput screens or automatic expansion of pathway diagrams; not curated as such by hand
Identifier: Q9WUR9
Protein name: Adenylate kinase 4, mitochondrial

Text-mined or predicted regulation:
1. Tal1 (T-cell acute lymphocytic leukemia protein 1 homolog) regulates transcription of Ak4 [PAZAR, DoRothEA confidence D; PMID 21795385]
2. Transcription factors without a cited paper, each regulates transcription of Ak4: Cebpa [PAZAR, ReMap, DoRothEA confidence B]; Ctcf, E2f4, Egr1, Fos, Foxa1, Gata2, Gata3, Hnf4a, Prdm14, Spi1, Stat1 [PAZAR, DoRothEA confidence D]; Hmgn3, Lef1, Tp73 [ReMap, DoRothEA confidence D]; Onecut1 [JASPAR, ReMap, DoRothEA confidence C]